Dkk3
Organism: Mus musculus (translated from human by orthology)
Evidence: text mining, prediction, high-throughput screens or automatic expansion of pathway diagrams; not curated as such by hand
Identifier: Q9QUN9
Protein name: Dickkopf-related protein 3

Text-mined or predicted regulation:
- Nkx3-1 (Homeobox protein Nkx-3.1) induces transcription of Dkk3 [ExTRI; PMID 23975733]
- Transcription factors without a cited paper, each regulates transcription of Dkk3: Cebpa, Ctcf, Fos, Foxa1, Gata2, Gata3, Hnf4a, Stat1, Tfap2c [PAZAR, DoRothEA confidence D]; E2f6, Hey1, Irf1, Max, Spi1, Srf, Tbp [ENCODE-distal]; Egr1 [ENCODE-distal, PAZAR, DoRothEA confidence D]; Eomes, Zfp273, Zfp457, Zfp58, Zfp595, Zfp708, Zfp738, Zfp85, Znf728 [ReMap, DoRothEA confidence D]; Esr1 [HOCOMOCO, PAZAR, DoRothEA confidence C]